Cell cycle organisation > DNA replication > elongation > DNA polymerase epsilon complex > non-catalytic component Dpb4
Cenchrus purpureus, MapMan bin assignment (PLAZA 5.0)

Identifier: 13.2.3.3.3
Parent bin: Cell cycle organisation > DNA replication > elongation > DNA polymerase epsilon complex

Genes assigned to this bin (2):
- GWHGAORA008763
- GWHGAORA047529
